Respiration in Pseudoramibacter alactolyticus ATCC 23263
Subsystem of AGORA2 Pseudoramibacter alactolyticus ATCC 23263, a genome-scale metabolic model of Pseudoramibacter alactolyticus ATCC 23263, version 2.01. It holds 8 reactions and 18 genes.
Reactions are grouped by the subsystem they have in other AGORA2 strains.

- ADP [cytoplasm] + 4 H+ [extracellular] + phosphate [cytoplasm] -> ATP [cytoplasm] + H2O [cytoplasm] + 3 H+ [cytoplasm]. ATP synthase (four protons for one ATP) (EC 3.6.3.14), encoded by (887929.3.peg.2127 and 887929.3.peg.2128 and 887929.3.peg.2129 and 887929.3.peg.2130 and 887929.3.peg.2131 and 887929.3.peg.2132 and 887929.3.peg.2133 and 887929.3.peg.2134) or (887929.3.peg.299 and 887929.3.peg.300 and 887929.3.peg.301 and 887929.3.peg.303 and 887929.3.peg.305 and 887929.3.peg.306). MetaNetX MNXR81785.
- H+ + NADH + Riboflavin -> NAD+ + Reduced riboflavin in the cytoplasm. flavin reductase (NAD) (EC 1.5.1.36, 1.5.1.41), encoded by g.3589.peg.1234. MetaNetX MNXR82867.
- Reduced ferredoxin -> Oxidized ferredoxin + Hydrogen in the cytoplasm. hydrogen:ferredoxin oxidoreductase (EC 1.12.7.2), no gene assigned.
- H+ + Menaquinone 8 + NADH -> Menaquinol 8 + NAD+ in the cytoplasm. NADH dehydrogenase (menaquinone-8 & 0 protons) (EC 1.6.5.3), encoded by g.3589.peg.2370. MetaNetX MNXR83428.
- H+ + NADH + Ubiquinone-8 -> NAD+ + Ubiquinol-8 in the cytoplasm. NADH dehydrogenase (ubiquinone-8 ) (EC 1.6.5.3), encoded by g.3589.peg.2370. MetaNetX MNXR83430.
- 2-Demethylmenaquinone 8 + H+ + NADH -> 2-Demethylmenaquinol 8 + NAD+ in the cytoplasm. NADH dehydrogenase (demethylmenaquinone-8 & 0 protons) (EC 1.6.5.3), encoded by g.3589.peg.2370. MetaNetX MNXR26765.
- 5 H+ + 3 NADH + Nitrite -> 2 H2O + 3 NAD+ + Ammonium in the cytoplasm. nitrite Reductase (NADH) (EC 1.7.1.15), encoded by 887929.3.2062_54.peg or 887929.3.2063_53.peg. MetaNetX MNXR83471.
- 5 H+ + 3 NADPH + Nitrite -> 2 H2O + 3 NADP+ + Ammonium in the cytoplasm. Nitrite reductase (NADP) (EC 1.7.1.4), encoded by 887929.3.2062_54.peg or 887929.3.2063_53.peg. MetaNetX MNXR83472.